Asparagine biosynthesis in Dyadobacter fermentans DSM 18053

Genome GCF_000023125.1 (Bacteroidota); 1 of 2 orthologous groups present.

- AsnB, Asparagine synthetase B (glutamine-hydrolyzing) (COG0367; EC 6.3.5.4): DFER_RS22625 (WP_015813985.1, 622 aa)
  L-aspartate + L-glutamine + ATP + H2O = L-asparagine + L-glutamate + AMP + diphosphate + H(+)
Not found in this genome: AsnA (COG2502)
